Reactions with no subsystem in unclassified Clostridiales 4 (metagenomic species pangenome msp_0783) (part 2 of 2)
Subsystem of Gut microbiome atlas model msp_0783, a genome-scale metabolic model of unclassified Clostridiales 4 (metagenomic species pangenome msp_0783). It holds 336 reactions.

- H2O + GA2 => N-Acetyl-D-chondrosamine + LacCer in the cytosol. beta-D-Galactosyl-1,4-beta-D-glucosylceramide (EC 3.2.1.52), no gene assigned.
- trans-3-Chloro-2-propene-1-ol => 2 H+ + 3-Chloroallyl aldehyde in the cytosol. rxn03548 (EC 1.1.1.1), no gene assigned.
- cis-3-Chloro-2-propene-1-ol => 2 H+ + 3-Chloroallyl aldehyde in the cytosol. rxn03549 (EC 1.1.1.1), no gene assigned.
- Isopentenyldiphosphate + all-trans-Hexaprenyl diphosphate => PPi + all-trans-Heptaprenyl diphosphate in the cytosol. trans-hexaprenyltranstransferase (EC 2.5.1.30), no gene assigned.
- Isopentenyldiphosphate + all-trans-Heptaprenyl diphosphate => PPi + Farnesylfarnesylgeraniol in the cytosol. rxn12008 (EC 2.5.1.-), no gene assigned.
- Isopentenyldiphosphate + Farnesylfarnesylgeraniol => PPi + Solanesyl diphosphate in the cytosol. (E)-octaprenyl-diphosphate:isopentenyl-diphosphate (EC 2.5.1.11), no gene assigned.
- Isopentenyldiphosphate + Solanesyl diphosphate => PPi + all trans Decaprenyl diphosphate in the cytosol. (E)-nonaprenyl-diphosphate:isopentenyl-diphosphatenonaprenyltranstransferase (EC 2.5.1.-), no gene assigned.
- Isopentenyldiphosphate + all trans Decaprenyl diphosphate => PPi + Bactoprenyl diphosphate in the cytosol. di-trans,poly-cis-decaprenyl-diphosphate:isopentenyl-diphosphate (EC 2.5.1.31), no gene assigned.
- Undecaprenyl-diphospho-N-acetylmuramoyl--N-acetylglucosamine-L-ala-D-glu-meso-2-6-diaminopimeloyl-D-ala-D-ala + two linked disacharide pentapeptide murein units (uncrosslinked, middle of chain) <=> Bactoprenyl diphosphate + three linked disacharide pentapeptide murein units (uncrosslinked, middle of chain) in the cytosol. murein polymerizing transglycosylase 2 (three linked units), no gene assigned.
- three linked disacharide pentapeptide murein units (uncrosslinked, middle of chain) <=> 2 D-Alanine + three disacharide linked murein units (pentapeptide crosslinked tetrapeptide (A2pm->D-ala) tetrapeptide corsslinked tetrapeptide (A2pm->D-ala)) (middle of chain) in the cytosol. murein crosslinking transpeptidase 1A:(A2pm->D-ala) (periplasm), no gene assigned.
- H2O + two disacharide linked murein units, pentapeptide crosslinked tetrapeptide (A2pm->D-ala) (middle of chain) <=> D-Alanine + two disacharide linked murein units, tetrapeptide corsslinked tetrapeptide (A2pm->D-ala) (middle of chain) in the cytosol. murein D,D-carboxypeptidase (murein5px4p) (periplasm) (EC 3.4.16.4), no gene assigned.
- H2O + three disacharide linked murein units (pentapeptide crosslinked tetrapeptide (A2pm->D-ala) tetrapeptide corsslinked tetrapeptide (A2pm->D-ala)) (middle of chain) <=> D-Alanine + three disacharide linked murein units (tetrapeptide crosslinked tetrapeptide (A2pm->D-ala) & tetrapeptide corsslinked tetrapeptide (A2pm->D-ala)) (middle of chain) in the cytosol. murein D,D-carboxypeptidase (murein5px4px4p) (periplasm) (EC 3.4.16.4), no gene assigned.
- H2O + two linked disacharide pentapeptide murein units (uncrosslinked, middle of chain) <=> D-Alanine + two linked disacharide pentapeptide and tetrapeptide murein units (uncrosslinked, middle of chain) in the cytosol. murein D,D-carboxypeptidase (murein5p5p) (periplasm) (EC 3.4.16.4), no gene assigned.
- H2O + two linked disacharide pentapeptide and tetrapeptide murein units (uncrosslinked, middle of chain) <=> D-Alanine + two linked disacharide tetrapeptide murein units (uncrosslinked, middle of chain) in the cytosol. murein D,D-carboxypeptidase (murein5p4p) (periplasm) (EC 3.4.16.4), no gene assigned.
- H2O + two linked disacharide pentapeptide and tripeptide murein units (uncrosslinked, middle of chain) <=> D-Alanine + two linked disacharide tetrapeptide and tripeptide murein units (uncrosslinked, middle of chain) in the cytosol. murein D,D-carboxypeptidase (murein5p3p) (periplasm) (EC 3.4.16.4), no gene assigned.
- H2O + two linked disacharide tetrapeptide and tripeptide murein units (uncrosslinked, middle of chain) <=> D-Alanine + two linked disacharide tripeptide murein units (uncrosslinked, middle of chain) in the cytosol. murein L,D-carboxypeptidase (murein4p3p) (periplasm) (EC 3.4.17.13), no gene assigned.
- H2O + two disacharide linked murein units, pentapeptide crosslinked tetrapeptide (A2pm->D-ala) (middle of chain) <=> two linked disacharide pentapeptide and tetrapeptide murein units (uncrosslinked, middle of chain) in the cytosol. murein D,D-endopeptidase (murein5px4p) (periplasm), no gene assigned.
- Undecaprenylphosphate + UDP-N-acetylmuramoyl-L-alanyl-D-glutamyl-L-lysyl-D-alanyl-D-alanine <=> UMP + N-acetylmuramoyl-L-alanyl-D-glutamyl-L-lysyl-D-alanyl-D-alanine-diphosphoundecaprenol in the cytosol. UDPMurAc(oyl-L-Ala-D-gamma-Glu-L-Lys-D-Ala-D-Ala):undecaprenyl- (EC 2.7.8.13), no gene assigned.
- UDP-N-acetylglucosamine + N-acetylmuramoyl-L-alanyl-D-glutamyl-L-lysyl-D-alanyl-D-alanine-diphosphoundecaprenol <=> UDP + Undecaprenyl-diphospho-N-acetylmuramoyl-(N-acetylglucosamine)-L-alanyl-D-glutamyl-L-lysyl-D-alanyl-D-alanine in the cytosol. UDP-N-acetylglucosamine-N-acetylmuramyl-(pentapeptide)pyrophosphoryl-undecaprenol N-acetylglucosamine transferase (EC 2.4.1.227), no gene assigned.
- ATP + NH3 + Undecaprenyl-diphospho-N-acetylmuramoyl-(N-acetylglucosamine)-L-alanyl-D-glutamyl-L-lysyl-D-alanyl-D-alanine => ADP + Phosphate + H+ + Undecaprenyl-diphospho-N-acetylmuramoyl-(N-acetylglucosamine)-L-alanyl-D-glutaminyl-L-lysyl-D-alanyl-D-alanine in the cytosol. Undecaprenyl-diphospho-N-acetylmuramoyl-(N-acetylglucosamine)- (EC 6.3.1.2), no gene assigned.
- NADPH + H+ + 1,5-Anhydro-D-fructose => NADP + 1,5-Anhydroglucitol in the cytosol. 1,5-Anhydro-D-glucitol:NADP oxidoreductase (EC 1.1.1.263), no gene assigned.
- NADH + H+ + L-Sorbose => NAD + L-Iditol in the cytosol. L-iditol:NAD+ 2-oxidoreductase (EC 1.1.1.14), no gene assigned.
- H2O + 5'-Ribonucleotide => Phosphate + H+ + Ribonucleoside in the cytosol. 5'-ribonucleotide phosphohydrolase (EC 3.1.3.5), no gene assigned.
- ATP + CoA + H+ + fa1 => PPi + AMP + fa1coa in the cytosol. FACOAL140(ISO) (EC 6.2.1.3), no gene assigned.
- ATP + CoA + H+ + fa4 => PPi + AMP + fa4coa in the cytosol. FACOAL150(anteiso) (EC 6.2.1.3), no gene assigned.
- ATP + CoA + H+ + fa3 => PPi + AMP + fa3coa in the cytosol. FACOAL150(ISO) (EC 6.2.1.3), no gene assigned.
- ATP + CoA + H+ + fa6 => PPi + AMP + fa6coa in the cytosol. FACOAL160(ISO) (EC 6.2.1.3), no gene assigned.
- ATP + CoA + H+ + fa12 => PPi + AMP + fa12coa in the cytosol. FACOAL170(anteiso) (EC 6.2.1.3), no gene assigned.
- ATP + CoA + H+ + fa11 => PPi + AMP + fa11coa in the cytosol. FACOAL170(ISO) (EC 6.2.1.3), no gene assigned.
- H2S2O3 + O-Acetyl-L-serine + trdrd => Acetate + Sulfite + L-Cysteine + trdox in the cytosol. cysteine synthase (Thiosulfate) (EC 4.2.99.8, 2.5.1.47, 2.5.1.49), no gene assigned.
- NADH + NH3 + 2-Oxo acid => H2O + NAD + alpha-Amino acid in the cytosol. rxn05778 (EC 1.4.1.1, 1.4.1.2, 1.4.1.3, 1.4.1.4, 1.4.1.5, 1.4.1.7, 1.4.1.8, 1.4.1.9, 1.4.1.10, 1.4.1.12, 1.4.1.15, 1.4.1.19, 1.4.1.20), no gene assigned.
- NADPH + NH3 + 2-Oxo acid => H2O + NADP + alpha-Amino acid in the cytosol. rxn05779 (EC 1.4.1.1, 1.4.1.2, 1.4.1.3, 1.4.1.4, 1.4.1.5, 1.4.1.7, 1.4.1.8, 1.4.1.9, 1.4.1.10, 1.4.1.12, 1.4.1.15, 1.4.1.19, 1.4.1.20), no gene assigned.
- H2O + Acyl phosphate => Phosphate + Carboxylic acid + 2 H+ in the cytosol. Acyl phosphate phosphohydrolase (EC 3.6.1.7), no gene assigned.
- NADH + H+ + Ketone => NAD + Secondary alcohol in the cytosol. Secondary_alcohol:NAD+ oxidoreductase (EC 1.1.1.1), no gene assigned.
- 2 H2O + Lecithin => 2 Carboxylic acid + 2 H+ + Glycerophosphocholine in the cytosol. 2-Lysophosphatidylcholine acylhydrolase (EC 3.1.1.5), no gene assigned.
- NADH + H+ + Q => NAD + QH2 in the cytosol. NADH:ubiquinone oxidoreductase (EC 1.6.5.3), no gene assigned.
- tRNA uridine => tRNA pseudouridine in the cytosol. tRNA-uridine uracilmutase (EC 5.4.99.12), no gene assigned.
- H2O + alpha-L-Fucoside => Alcohol + L-Fucose in the cytosol. alpha-L-fucoside fucohydrolase (EC 3.2.1.51), no gene assigned.
- 5-10-Methylenetetrahydrofolate + FADH2 + tRNA UpsiC => FAD + Tetrahydrofolate + tRNA TpsiC in the cytosol. 5,10-Methylenetetrahydrofolate:tRNA-UpsiC (EC 2.1.1.74), no gene assigned.
- Base Q + tRNA guanine => H+ + Guanine + tRNA queuine in the cytosol. tRNA-guanine:queuine tRNA-ribosyltransferase (EC 2.4.2.29), no gene assigned.
- H2O + (S)-2-Haloacid <=> 2 H+ + Halide + (R)-2-Hydroxyacid in the cytosol. (S)-2-haloacid halidohydrolase (EC 3.8.1.2, 3.8.1.10), no gene assigned.
- H2O + S-(2-Hydroxyacyl)glutathione => GSH + 2-Hydroxy carboxylate in the cytosol. S-(2-Hydroxyacyl)glutathione hydrolase (EC 3.1.2.6), no gene assigned.
- Ribonucleoside triphosphate + trdrd => H2O + 2'-Deoxyribonucleoside triphosphate + trdox in the cytosol. 2'-Deoxyribonucleoside triphosphate:oxydized-thioredoxin (EC 1.17.4.2), no gene assigned.
- H2O + DGDG => Galactose + MGDG in the cytosol. Digalactosyl-diacylglycerol galactohydrolase (EC 3.2.1.22), no gene assigned.
- ATP + H+ + BIOT + Apo-[acetyl-CoA carboxylase] => PPi + AMP + Holo-[acetyl-CoA carboxylase] in the cytosol. Biotin:apo-[acetyl-CoA:carbondioxide ligase (ADP-forming)] ligase (EC 6.3.4.15), no gene assigned.
- H2O + GM1 => Galactose + GM2 in the cytosol. D-Galactosyl-N-acetyl-D-galactosaminyl-(N-acetylneuraminyl)-D- (EC 3.2.1.23), no gene assigned.
- S-Adenosyl-L-methionine + Dihydroflavodoxin + [Formate C-acetyltransferase]-glycine <=> L-Methionine + 5'-Deoxyadenosine + Flavodoxin semiquinone + [Formate C-acetyltransferase]-glycin-2-yl radical in the cytosol. Formate acetyltransferase-glycine (EC 1.97.1.4), no gene assigned.
- H2O + Cyanoglycoside => D-Glucose + Cyanohydrin in the cytosol. Cyanoglycoside glucohydrolase (EC 3.2.1.21), no gene assigned.
- cis-3-Chloro-2-propene-1-ol => 2 H+ + cis-3-Chloroallyl aldehyde in the cytosol. rxn06889 (EC 1.1.1.1), no gene assigned.
- H2O + Formyl-L-methionyl peptide <=> Formate + H+ + Methionyl peptide in the cytosol. Formyl-L-methionyl peptide amidohydrolase (EC 3.5.1.88), no gene assigned.
- 2 H+ + O2- + Reduced rubredoxin <=> H2O2 + Oxidized rubredoxin in the cytosol. rubredoxin:superoxide oxidoreductase (EC 1.15.1.2), no gene assigned.
- H2O + Amide => NH3 + Carboxylic acid in the cytosol. rxn07056 (EC 3.5.1.1, 3.5.1.2, 3.5.1.3, 3.5.1.4, 3.5.1.5, 3.5.1.6, 3.5.1.12, 3.5.1.19, 3.5.1.20, 3.5.1.29, 3.5.1.30, 3.5.1.35, 3.5.1.38, 3.5.1.42, 3.5.1.43, 3.5.1.44), no gene assigned.
- NH3 + Amide => H2O + H+ + Amidines in the cytosol. rxn07059 (EC 3.5.3.5, 3.5.3.6, 3.5.3.9, 3.5.3.12, 3.5.3.13), no gene assigned.
- 2 GTP <=> 2 PPi + cdiGMP in the cytosol. rxn07846 (EC 4.6.1.-), no gene assigned.
- H2O + cdiGMP <=> 5'-Phosphoguanylyl(3'->5')guanosine in the cytosol. cyclic bis(3->5')diguanylate 3-guanylylhydrolase (EC 3.1.4.52), no gene assigned.
- NADPH + H+ + 3-oxo-cis-dodec-5-enoyl-[acyl-carrier protein] => NADP + (R)-3-hydroxy-cis-dodec-5-enoyl-[acyl-carrier protein] in the cytosol. 3-oxoacyl-[acyl-carrier-protein] reductase (n-C12:1) (EC 1.1.1.100), no gene assigned.
- NADPH + H+ + 3-oxo-cis-myristol-7-eoyl-[acyl-carrier protein] => NADP + (R)-3-hydroxy-cis-myristol-7-eoyl-[acyl-carrier protein] in the cytosol. 3-oxoacyl-[acyl-carrier-protein] reductase (n-C14:1) (EC 1.1.1.100), no gene assigned.
- NADPH + H+ + 3-oxo-cis-palm-9-eoyl-[acyl-carrier protein] => NADP + (R)-3-hydroxy-cis-palm-9-eoyl-[acyl-carrier protein] in the cytosol. 3-oxoacyl-[acyl-carrier-protein] reductase (n-C16:1) (EC 1.1.1.100), no gene assigned.
- NADPH + H+ + 3-Oxooctadecanoyl-[acyl-carrier protein] => NADP + R-3-Hydroxyoctadecanoyl-acyl-carrierprotein- in the cytosol. 3-oxoacyl-[acyl-carrier-protein] reductase (n-C18:0) (EC 1.1.1.100), no gene assigned.
- NADPH + H+ + 3-oxo-cis-vacc-11-enoyl-[acyl-carrier protein] => NADP + (R)-3-hydroxy-cis-vacc-11-enoyl-[acyl-carrier protein] in the cytosol. 3-oxoacyl-[acyl-carrier-protein] reductase (n-C18:1) (EC 1.1.1.100), no gene assigned.
- NADPH + H+ + Acetoacetyl-ACP => NADP + (R)-3-Hydroxyacyl-[acyl-carrier protein] in the cytosol. 3-oxoacyl-[acyl-carrier-protein] reductase (n-C4:0) (EC 1.1.1.100), no gene assigned.
- ATP + 1,2-Diacyl-sn-glycerol didodecanoyl => ADP + 1,2-didodecanoyl-sn-glycerol 3-phosphate in the cytosol. diacylglycerol kinase (n-C12:0) (EC 2.7.1.107), no gene assigned.
- ATP + 1,2-Diacyl-sn-glycerol ditetradecanoyl => ADP + 1,2-ditetradecanoyl-sn-glycerol 3-phosphate in the cytosol. diacylglycerol kinase (n-C14:0) (EC 2.7.1.107), no gene assigned.
- ATP + 1,2-Diacyl-sn-glycerol ditetradec-7-enoyl => ADP + 1,2-ditetradec-7-enoyl-sn-glycerol 3-phosphate in the cytosol. diacylglycerol kinase (n-C14:1) (EC 2.7.1.107), no gene assigned.
- ATP + 1,2-Diacyl-sn-glycerol dihexadecanoyl => ADP + 1,2-dihexadecanoyl-sn-glycerol 3-phosphate in the cytosol. diacylglycerol kinase (n-C16:0) (EC 2.7.1.107), no gene assigned.
- ATP + 1,2-Diacyl-sn-glycerol dihexadec-9-enoyl => ADP + 1,2-dihexadec-9-enoyl-sn-glycerol 3-phosphate in the cytosol. diacylglycerol kinase (n-C16:1) (EC 2.7.1.107), no gene assigned.
- ATP + 1,2-Diacyl-sn-glycerol dioctadecanoyl => ADP + 1,2-dioctadecanoyl-sn-glycerol 3-phosphate in the cytosol. diacylglycerol kinase (n-C18:0) (EC 2.7.1.107), no gene assigned.
- ATP + 1,2-Diacyl-sn-glycerol dioctadec-11-enoyl => ADP + 1,2-dioctadec-11-enoyl-sn-glycerol 3-phosphate in the cytosol. diacylglycerol kinase (n-C18:1) (EC 2.7.1.107), no gene assigned.
- ATP + CoA + H+ + Decanoate => PPi + AMP + Decanoyl-CoA in the cytosol. fatty-acid-CoA ligase (decanoate transport via vectoral Co-A coupling) (EC 6.2.1.3), no gene assigned.
- ATP + CoA + H+ + Hexanoate => PPi + AMP + Hexanoyl-CoA in the cytosol. fatty-acid-CoA ligase (hexanoate transport via vectoral Co-A coupling) (EC 6.2.1.3), no gene assigned.
- ATP + CoA + H+ + octanoate => PPi + AMP + Octanoyl-CoA in the cytosol. fatty-acid-CoA ligase (octanoate transport via vectoral Co-A coupling) (EC 6.2.1.3), no gene assigned.
- H2O + Glycerophosphoserine => L-Serine + Glycerol-3-phosphate in the cytosol. Glycerophosphodiester phosphodiesterase (Glycerophosphoserine) (EC 3.1.4.46), no gene assigned.
- H2O + 1-Acyl-sn-glycero-3-phosphoethanolamine dodecanoyl => H+ + Glycerophosphoethanolamine + ddca in the cytosol. Lysophospholipase L1 (2-acylglycerophosphoethanolamine, n-C12:0) (periplasm) (EC 3.1.1.5), no gene assigned.
- H2O + 1-Acyl-sn-glycero-3-phosphoethanolamine tetradecanoyl => H+ + Glycerophosphoethanolamine + Myristic acid in the cytosol. Lysophospholipase L1 (2-acylglycerophosphoethanolamine, n-C14:0) (periplasm) (EC 3.1.1.5), no gene assigned.
- H2O + 1-Acyl-sn-glycero-3-phosphoethanolamine tetradec-7-enoyl => H+ + Glycerophosphoethanolamine + tetradecenoate in the cytosol. Lysophospholipase L1 (2-acylglycerophosphoethanolamine, n-C14:1) (periplasm) (EC 3.1.1.5), no gene assigned.
- H2O + 1-Acyl-sn-glycero-3-phosphoethanolamine hexadecanoyl => H+ + Palmitate + Glycerophosphoethanolamine in the cytosol. Lysophospholipase L1 (2-acylglycerophosphoethanolamine, n-C16:0) (periplasm) (EC 3.1.1.5), no gene assigned.
- H2O + 1-Acyl-sn-glycero-3-phosphoethanolamine hexadec-9-enoyl => H+ + Glycerophosphoethanolamine + hexadecenoate in the cytosol. Lysophospholipase L1 (2-acylglycerophosphoethanolamine, n-C16:1) (periplasm) (EC 3.1.1.5), no gene assigned.
- H2O + H+ + L-2-Lysophosphatidylethanolamine => Glycerophosphoethanolamine + ocdca in the cytosol. Lysophospholipase L1 (2-acylglycerophosphoethanolamine, n-C18:0) (periplasm) (EC 3.1.1.5), no gene assigned.
- H2O + L-2-Lysophosphatidylethanolamine => H+ + Glycerophosphoethanolamine + octadecenoate in the cytosol. Lysophospholipase L1 (2-acylglycerophosphoethanolamine, n-C18:1) (periplasm) (EC 3.1.1.5), no gene assigned.
- H2O + 1-Acyl-sn-glycero-3-phosphoglycerol dodecanoyl => H+ + ddca + Glycerophosphoglycerol in the cytosol. Lysophospholipase L1 (2-acylglycerophosphoglycerol, n-C12:0) (periplasm) (EC 3.1.1.5), no gene assigned.
- H2O + Glycerophosphoglycerol => Glycerol-3-phosphate + Glycerol in the cytosol. Glycerophosphodiester phosphodiesterase (Glycerophosphoglycerol) (EC 3.1.4.46), no gene assigned.
- H2O + 1-Acyl-sn-glycero-3-phosphoglycerol tetradecanoyl => H+ + Glycerophosphoglycerol + Myristic acid in the cytosol. Lysophospholipase L1 (2-acylglycerophosphoglycerol, n-C14:0) (periplasm) (EC 3.1.1.5), no gene assigned.
- H2O + 1-Acyl-sn-glycero-3-phosphoglycerol tetradec-7-enoyl => H+ + Glycerophosphoglycerol + tetradecenoate in the cytosol. Lysophospholipase L1 (2-acylglycerophosphoglycerol, n-C14:1) (periplasm) (EC 3.1.1.5), no gene assigned.
- H2O + 1-Acyl-sn-glycero-3-phosphoglycerol hexadecanoyl => H+ + Palmitate + Glycerophosphoglycerol in the cytosol. Lysophospholipase L1 (2-acylglycerophosphoglycerol, n-C16:0) (periplasm) (EC 3.1.1.5), no gene assigned.
- H2O + 1-Acyl-sn-glycero-3-phosphoglycerol hexadec-9-enoyl => H+ + Glycerophosphoglycerol + hexadecenoate in the cytosol. Lysophospholipase L1 (2-acylglycerophosphoglycerol, n-C16:1) (periplasm) (EC 3.1.1.5), no gene assigned.
- H2O + 1-Acyl-sn-glycero-3-phosphoglycerol octadecanoyl => H+ + ocdca + Glycerophosphoglycerol in the cytosol. Lysophospholipase L1 (2-acylglycerophosphoglycerol, n-C18:0) (periplasm) (EC 3.1.1.5), no gene assigned.
- H2O + 1-Acyl-sn-glycero-3-phosphoglycerol octadec-11-enoyl => H+ + Glycerophosphoglycerol + octadecenoate in the cytosol. Lysophospholipase L1 (2-acylglycerophosphoglycerol, n-C18:1) (periplasm) (EC 3.1.1.5), no gene assigned.
- H2O + 2-dodecanoyl-sn-glycerol 3-phosphate => H+ + Glycerol-3-phosphate + ddca in the cytosol. Lysophospholipase L2 (2-acylglycerophosphotidate, n-C12:0) (EC 3.1.1.5), no gene assigned.
- H2O + 2-tetradecanoyl-sn-glycerol 3-phosphate => H+ + Glycerol-3-phosphate + Myristic acid in the cytosol. Lysophospholipase L2 (2-acylglycerophosphotidate, n-C14:0) (EC 3.1.1.5), no gene assigned.
- H2O + 2-tetradec-7-enoyl-sn-glycerol 3-phosphate => H+ + Glycerol-3-phosphate + tetradecenoate in the cytosol. Lysophospholipase L2 (2-acylglycerophosphotidate, n-C14:1) (EC 3.1.1.5), no gene assigned.
- H2O + 2-hexadecanoyl-sn-glycerol 3-phosphate => H+ + Glycerol-3-phosphate + Palmitate in the cytosol. Lysophospholipase L2 (2-acylglycerophosphotidate, n-C16:0) (EC 3.1.1.5), no gene assigned.
- H2O + 2-hexadec-9-enoyl-sn-glycerol 3-phosphate => H+ + Glycerol-3-phosphate + hexadecenoate in the cytosol. Lysophospholipase L2 (2-acylglycerophosphotidate, n-C16:1) (EC 3.1.1.5), no gene assigned.
- H2O + 2-octadecanoyl-sn-glycerol 3-phosphate => H+ + Glycerol-3-phosphate + ocdca in the cytosol. Lysophospholipase L2 (2-acylglycerophosphotidate, n-C18:0) (EC 3.1.1.5), no gene assigned.
- H2O + 2-octadec-11-enoyl-sn-glycerol 3-phosphate => H+ + Glycerol-3-phosphate + octadecenoate in the cytosol. Lysophospholipase L2 (2-acylglycerophosphotidate, n-C18:1) (EC 3.1.1.5), no gene assigned.
- H2O + 2-Acyl-sn-glycero-3-phosphoethanolamine dodecanoyl => H+ + Glycerophosphoethanolamine + ddca in the cytosol. Lysophospholipase L2 (2-acylglycerophosphoethanolamine, n-C12:0) (EC 3.1.1.5), no gene assigned.
- H2O + 2-Acyl-sn-glycero-3-phosphoethanolamine tetradecanoyl => H+ + Glycerophosphoethanolamine + Myristic acid in the cytosol. Lysophospholipase L2 (2-acylglycerophosphoethanolamine, n-C14:0) (EC 3.1.1.5), no gene assigned.
- H2O + 2-Acyl-sn-glycero-3-phosphoethanolamine tetradec-7-enoyl => H+ + Glycerophosphoethanolamine + tetradecenoate in the cytosol. Lysophospholipase L2 (2-acylglycerophosphoethanolamine, n-C14:1) (EC 3.1.1.5), no gene assigned.
- H2O + 2-Acyl-sn-glycero-3-phosphoethanolamine (n-C16:0) => H+ + Palmitate + Glycerophosphoethanolamine in the cytosol. Lysophospholipase L2 (2-acylglycerophosphoethanolamine, n-C16:0) (EC 3.1.1.5), no gene assigned.
- H2O + 2-Acyl-sn-glycero-3-phosphoethanolamine hexadec-9-enoyl => H+ + Glycerophosphoethanolamine + hexadecenoate in the cytosol. Lysophospholipase L2 (2-acylglycerophosphoethanolamine, n-C16:1) (EC 3.1.1.5), no gene assigned.
- H2O + 2-Acyl-sn-glycero-3-phosphoethanolamine (n-C18:0) => H+ + Glycerophosphoethanolamine + ocdca in the cytosol. Lysophospholipase L2 (2-acylglycerophosphoethanolamine, n-C18:0) (EC 3.1.1.5), no gene assigned.
- H2O + 2-Acyl-sn-glycero-3-phosphoethanolamine octadec-11-enoyl => H+ + Glycerophosphoethanolamine + octadecenoate in the cytosol. Lysophospholipase L2 (2-acylglycerophosphoethanolamine, n-C18:1) (EC 3.1.1.5), no gene assigned.
- H2O + 2-Acyl-sn-glycero-3-phosphoglycerol dodecanoyl => H+ + ddca + Glycerophosphoglycerol in the cytosol. Lysophospholipase L2 (2-acylglycerophosphoglycerol, n-C12:0) (EC 3.1.1.5), no gene assigned.
- H2O + 2-Acyl-sn-glycero-3-phosphoglycerol tetradecanoyl => H+ + Glycerophosphoglycerol + Myristic acid in the cytosol. Lysophospholipase L2 (2-acylglycerophosphoglycerol, n-C14:0) (EC 3.1.1.5), no gene assigned.
- H2O + 2-Acyl-sn-glycero-3-phosphoglycerol tetradec-7-enoyl => H+ + Glycerophosphoglycerol + tetradecenoate in the cytosol. Lysophospholipase L2 (2-acylglycerophosphoglycerol, n-C14:1) (EC 3.1.1.5), no gene assigned.
- H2O + 2-Acyl-sn-glycero-3-phosphoglycerol hexadecanoyl => H+ + Palmitate + Glycerophosphoglycerol in the cytosol. Lysophospholipase L2 (2-acylglycerophosphoglycerol, n-C16:0) (EC 3.1.1.5), no gene assigned.
- H2O + 2-Acyl-sn-glycero-3-phosphoglycerol hexadec-9-enoyl => H+ + Glycerophosphoglycerol + hexadecenoate in the cytosol. Lysophospholipase L2 (2-acylglycerophosphoglycerol, n-C16:1) (EC 3.1.1.5), no gene assigned.
- H2O + 2-Acyl-sn-glycero-3-phosphoglycerol octadecanoyl => H+ + ocdca + Glycerophosphoglycerol in the cytosol. Lysophospholipase L2 (2-acylglycerophosphoglycerol, n-C18:0) (EC 3.1.1.5), no gene assigned.
- H2O + 2-Acyl-sn-glycero-3-phosphoglycerol octadec-11-enoyl => H+ + Glycerophosphoglycerol + octadecenoate in the cytosol. Lysophospholipase L2 (2-acylglycerophosphoglycerol, n-C18:1) (EC 3.1.1.5), no gene assigned.
- ATP + L-Lysine + H+ + tRNA(Lys) => PPi + AMP + L-Lysine-tRNA (Lys) in the cytosol. Lysyl-tRNA synthetase (EC 6.1.1.6), no gene assigned.
- H2O + two disacharide linked murein units, pentapeptide crosslinked tetrapeptide (A2pm->D-ala) (middle of chain) <=> Ala-Ala + two disacharide linked murein units, tripeptide crosslinked tetrapeptide (A2pm->D-ala) (middle of chain) in the cytosol. murein L,D-carboxypeptidase (murein5px4p) (periplasm) (EC 3.4.17.13), no gene assigned.
- H2O + two linked disacharide pentapeptide murein units (uncrosslinked, middle of chain) <=> Ala-Ala + two linked disacharide pentapeptide and tripeptide murein units (uncrosslinked, middle of chain) in the cytosol. murein L,D-carboxypeptidase (murein5p5p) (periplasm) (EC 3.4.17.13), no gene assigned.
- H2O + dIMP => Phosphate + H+ + Deoxyinosine in the cytosol. 5'-nucleotidase (dIMP) (EC 3.1.3.5), no gene assigned.
- H2O + GTP => H+ + Guanosine + Triphosphate in the cytosol. Nucleoside triphosphate tripolyhydrolase (EC 3.1.5.1), no gene assigned.
- NADH + H+ + L-Sorbose => NAD + D-Gulitol in the cytosol. L-sorbitol dehydrogenase (L-sorbose-producing) (EC 1.1.1.14), no gene assigned.
- Amylose <=> Glycogen in the cytosol. 1,4-alpha-glucan branching enzyme (EC 2.4.1.18), no gene assigned.
- Phosphate + H+ + Glycogen <=> Glucose-1-phosphate + glycogen(n-1) in the cytosol. cpd00155 phosphorylase (EC 2.4.1.1), no gene assigned.
- Phosphate + H+ + branching glycogen <=> Glucose-1-phosphate + glycogen(n-1)branch in the cytosol. glycogen phosphorylase (EC 2.4.1.1), no gene assigned.
- ADPglucose + glycogen(n-1) <=> ADP + Glycogen in the cytosol. glycogen synthase (ADPGlc) (EC 2.4.1.21), no gene assigned.
- Glycogen <=> branching glycogen in the cytosol. 1,4-alpha-glucan branching enzyme (glycogen -> bglycogen) (EC 2.4.1.18), no gene assigned.
- NADH + L-Glutamyl 5-phosphate <=> NAD + Phosphate + L-Glutamate5-semialdehyde in the cytosol. glutamate-5-semialdehyde dehydrogenase (EC 1.2.1.41), no gene assigned.
- ATP + CoA + H+ + hexacosanoate => PPi + AMP + Hexacosanoyl-CoA in the cytosol. fatty-acid--CoA ligase (n-C26:0), peroxisomal (EC 6.2.1.3), no gene assigned.
- ATP + CoA + H+ + tetracosanoate => PPi + AMP + Lignoceroyl-CoA in the cytosol. fatty-acid--CoA ligase (n-C24:0), peroxisomal (EC 6.2.1.3), no gene assigned.
- ATP + CoA + H+ + octadecynoate => PPi + AMP + Octadecynoyl-CoA in the cytosol. fatty-acid--CoA ligase (octadecynoate) (EC 6.2.1.3), no gene assigned.
- AIR => Phosphate + Glycolaldehyde + Toxopyrimidine in the cytosol. 4-amino-5-hydroxymethyl-2-methylpyrimidine synthetase, no gene assigned.
- Starch <=> Dextrin in the cytosol. alpha-amylase (EC 3.2.1.1), no gene assigned.
- 2 H2O + Arabinan <=> 3 L-Arabinose in the cytosol. alpha-N-arabinofuranosidase (EC 3.2.1.55), no gene assigned.
- H2O + 1,4-beta-D-Xylan <=> Xylose in the cytosol. xylan 1,4-beta-xylosidase (EC 3.2.1.37), no gene assigned.
- ATP + CoA + Fatty acid (Iso-C16:1) => PPi + AMP + Iso-C16:1 CoA in the cytosol. fatty-acid--CoA ligase (Iso-C16:1) (EC 6.2.1.3), no gene assigned.
- ATP + CoA + Fatty acid (Anteiso-C17:1) => PPi + AMP + Anteiso-C17:1 CoA in the cytosol. fatty-acid--CoA ligase (anteiso-C17:1) (EC 6.2.1.3), no gene assigned.
- ATP + CoA + Fatty acid (Iso-C17:1) => PPi + AMP + Iso-C17:1 CoA in the cytosol. fatty-acid--CoA ligase (Iso-C17:1) (EC 6.2.1.3), no gene assigned.
- H2O + CMP + H+ => NH3 + UMP in the cytosol. dCMP deaminase (CMP) (EC 3.5.4.12), no gene assigned.
- NAD + GTP => NADP + GDP in the cytosol. NAD kinase (GTP) (EC 2.7.1.23), no gene assigned.
- NAD + dGTP => NADP + dGDP in the cytosol. NAD kinase (dGTP) (EC 2.7.1.23), no gene assigned.
- NAD + TTP => NADP + dTDP in the cytosol. NAD kinase (dTTP) (EC 2.7.1.23), no gene assigned.
- ATP + 1,2-Diisoheptadecanoyl-sn-glycerol => ADP + 1,2-diisoheptadecanoyl-sn-glycerol 3-phosphate in the cytosol. isoheptadecanoyl-Diacylglycerol kinase (EC 2.7.1.107), no gene assigned.
- ATP + 1,2-Dianteisoheptadecanoyl-sn-glycerol => ADP + 1,2-dianteisoheptadecanoyl-sn-glycerol 3-phosphate in the cytosol. anteisoheptadecanoyl-Diacylglycerol kinase (EC 2.7.1.107), no gene assigned.
- ATP + 1,2-Diisotetradecanoyl-sn-glycerol => ADP + 1,2-diisotetradecanoyl-sn-glycerol 3-phosphate in the cytosol. isotetradecanoyl-Diacylglycerol kinase (EC 2.7.1.107), no gene assigned.
- ATP + 1,2-Diisopentadecanoyl-sn-glycerol => ADP + 1,2-diisopentadecanoyl-sn-glycerol 3-phosphate in the cytosol. isopentadecanoyl-Diacylglycerol kinase (EC 2.7.1.107), no gene assigned.
- ATP + 1,2-Dianteisopentadecanoyl-sn-glycerol => ADP + 1,2-dianteisopentadecanoyl-sn-glycerol 3-phosphate in the cytosol. anteisopentadecanoyl-Diacylglycerol kinase (EC 2.7.1.107), no gene assigned.
- ATP + 1,2-Diisohexadecanoyl-sn-glycerol => ADP + 1,2-diisohexadecanoyl-sn-glycerol 3-phosphate in the cytosol. isohexadecanoyl-Diacylglycerol kinase (EC 2.7.1.107), no gene assigned.
- ATP + CoA + H+ + fa1 => PPi + AMP + Iso-C14:0 CoA in the cytosol. fatty-acid--CoA ligase (Iso-C14:0) (EC 6.2.1.3), no gene assigned.
- ATP + CoA + H+ + fa4 => PPi + AMP + Anteiso-C15:0 CoA in the cytosol. fatty-acid--CoA ligase (anteiso-C15:0) (EC 6.2.1.3), no gene assigned.
- ATP + CoA + H+ + fa3 => PPi + AMP + Iso-C15:0 CoA in the cytosol. fatty-acid--CoA ligase (Iso-C15:0) (EC 6.2.1.3), no gene assigned.
- ATP + CoA + H+ + fa6 => PPi + AMP + Iso-C16:0 CoA in the cytosol. fatty-acid--CoA ligase (Iso-C16:0) (EC 6.2.1.3), no gene assigned.
- ATP + CoA + H+ + fa12 => PPi + AMP + Anteiso-C17:0 CoA in the cytosol. fatty-acid--CoA ligase (anteiso-C17:0) (EC 6.2.1.3), no gene assigned.
- ATP + CoA + H+ + fa11 => PPi + AMP + Iso-C17:0 CoA in the cytosol. fatty-acid--CoA ligase (Iso-C17:0) (EC 6.2.1.3), no gene assigned.
- S-Adenosyl-L-methionine + tRNA guanine => S-Adenosyl-homocysteine + H+ + tRNA containing N1-methylguanine in the cytosol. S-Adenosyl-L-methionine:tRNA (guanine-N1-)-methyltransferase (EC 2.1.1.31), no gene assigned.
- S-Adenosyl-L-methionine + tRNA guanine => S-Adenosyl-homocysteine + tRNA containing N7-methylguanine in the cytosol. S-Adenosyl-L-methionine:tRNA (guanine-N7-)-methyltransferase (EC 2.1.1.33), no gene assigned.
- H2O + Penicillin G => H+ + Benzylpenicilloic acid in the cytosol. rxn11599 (EC 3.5.2.6), no gene assigned.
- Fe2+ + Protoporphyrin <=> Heme + 2 H+ in the cytosol. ferrochelatase, no gene assigned.
- NADPH + H+ + 3-Oxodecanoyl-CoA <=> NADP + (R)-Hydroxydecanoyl-CoA in the cytosol. (3R)-3-Hydroxyacyl-CoA:NADP+ oxidoreductase (EC 1.1.1.36), no gene assigned.
- NADPH + H+ + 3-Oxododecanoyl-CoA <=> NADP + (R)-3-Hydroxydodecanoyl-CoA in the cytosol. (R)-Hydroxyacyl-CoA:NADP oxidoreductase (EC 1.1.1.36), no gene assigned.
- NADPH + H+ + 3-Oxotetradecanoyl-CoA <=> NADP + (R)-3-hydroxytetradecanoyl-coa in the cytosol. (3R)-3-Hydroxyacyl-CoA:NADP+ oxidoreductase (EC 1.1.1.36), no gene assigned.
- NADPH + H+ + 3-Oxohexanoyl-CoA <=> NADP + (R)-Hydroxyhexanoyl-CoA in the cytosol. (3R)-3-Hydroxyacyl-CoA:NADP+ oxidoreductase (EC 1.1.1.36), no gene assigned.
- NADPH + H+ + 3-Oxooctanoyl-CoA <=> NADP + (R)-Hydroxyoctanoyl-CoA in the cytosol. (3R)-3-Hydroxyacyl-CoA:NADP+ oxidoreductase (EC 1.1.1.36), no gene assigned.
- PPi + AICAR <=> PRPP + C04051 in the cytosol. adenine phosphoribosyltransferase (EC 2.4.2.7), no gene assigned.
- H2O + Crotonyl-CoA <=> 3-Hydroxybutyryl-CoA in the cytosol. 3-Hydroxybutyryl-CoA-hydratase, no gene assigned.
- NAD + 3-Hydroxybutyryl-CoA <=> NADH + H+ + Acetoacetyl-CoA in the cytosol. 3-Hydroxybutyryl-CoA-reductase, no gene assigned.
- NADP + H+ + ferrodoxin (reduced form 4:2) <=> NADPH + ferrodoxin (oxidized form 4:2) in the cytosol. ferredoxin-NADP reductase (EC 1.18.1.2), no gene assigned.
- 2 Undecaprenyl-diphospho-N-acetylmuramoyl--N-acetylglucosamine-L-ala-D-glu-meso-2-6-diaminopimeloyl-D-ala-D-ala => 2 H+ + 2 Bactoprenyl diphosphate + two linked disacharide pentapeptide murein units (uncrosslinked, middle of chain) in the cytosol. Peptidoglycan subunit synthesis, no gene assigned.
- NADP + 7alpha,12alpha-Dihydroxy-5beta-cholestan-3-one <=> NADPH + H+ + 4-Cholesten-7alpha,12alpha-diol-3-one in the cytosol. 7alpha,12alpha-Dihydroxy-5beta-cholestan-3-one:NADP+delta4-oxidoreductase (EC 1.3.1.3), no gene assigned.
- ATP + N-Acetyl-D-hexosamine <=> ADP + N-Acetyl-alpha-D-hexosamine 1-phosphate in the cytosol. ATP:N-acetyl-D-hexosamine 1-phosphotransferase (EC 2.7.1.162), no gene assigned.
- ATP + tRNA uridine + C15812 <=> PPi + AMP + C15811 + tRNA containing s2U in the cytosol. [enzyme]-S-sulfanylcysteine:tRNA-uridine sulfurtransferase(ATP-hydrolysing) (EC 2.8.1.4), no gene assigned.
- AMP + Cytochrome c3+ + Selenite => 2 H+ + Cytochrome c2+ + Adenylylselenate in the cytosol. AMP,sulfite:(acceptor) oxidoreductase (EC 1.8.99.2), no gene assigned.
- 2 Cytochrome c2+ + Adenylylselenate => AMP + 2 Cytochrome c3+ + Selenite in the cytosol. AMP,sulfite:(acceptor) oxidoreductase (EC 1.8.99.2), no gene assigned.
- ATP + Protein tyrosine => ADP + Protein tyrosine phosphate in the cytosol. ATP:[protein]-L-tyrosine O-phosphotransferase (receptor-type) (EC 2.7.10.1, 2.7.10.2, 2.7.12.1, 2.7.12.2), no gene assigned.
- H2O + Protein tyrosine phosphate => Phosphate + H+ + Protein tyrosine in the cytosol. Protein-tyrosine-phosphate phosphohydrolase (EC 3.1.3.48), no gene assigned.
- NADH + H+ + Aldose => NAD + Alditol in the cytosol. Alditol:NAD+ 1-oxidoreductase (EC 1.1.1.21), no gene assigned.
- NADP + Alditol <=> NADPH + H+ + Aldose in the cytosol. Alditol:NADP+ 1-oxidoreductase (EC 1.1.1.21), no gene assigned.